EMBL GEMs Planococcus rifietoensis M8: Alternate Carbon Metabolism
Organism: Planococcus rifietoensis M8
82 reactions and 66 genes.
The model file names no subsystems; reactions are grouped by the subsystem or pathway that their identifiers have in BiGG, VMH, KEGG or MetaCyc, so a group may be only a fragment of its pathway.

- H+ + Nicotinamide adenine dinucleotide - reduced + 2-Dehydro-D-gluconate -> D-Gluconate + Nicotinamide adenine dinucleotide in the cytosol. 2-dehydro-D-gluconate reductase (NADH), encoded by WP_058383150.1.
- 5-Dehydro-D-gluconate + H+ + Nicotinamide adenine dinucleotide phosphate - reduced <-> D-Gluconate + Nicotinamide adenine dinucleotide phosphate in the cytosol. 5-dehydro-D-gluconate reductase (EC 1.1.1.69), encoded by WP_058382796.1.
- ATP + D-Gluconate -> 6-Phospho-D-gluconate + ADP + H+ in the cytosol. Gluconokinase (EC 2.7.1.12), encoded by WP_058380756.1.
- H+ + Nicotinamide adenine dinucleotide phosphate - reduced + 2-Dehydro-D-gluconate -> D-Gluconate + Nicotinamide adenine dinucleotide phosphate in the cytosol. 2-dehydro-D-gluconate reductase (NADPH) (EC 1.1.1.215), encoded by WP_058383150.1.
- Arbutin 6-phosphate + H2O -> D-Glucose 6-phosphate + Hydroquinone in the cytosol. Arbutin 6-phosphate glucohydrolase (EC 3.2.1.86), encoded by WP_058381633.1.
- D-Glucose 1-phosphate <-> D-Glucose 6-phosphate in the cytosol. Phosphoglucomutase (EC 5.4.2.5), encoded by WP_058382124.1 or WP_058383086.1.
- D-Glucose 6-phosphate + UDPglucose -> H+ + Alpha,alpha'-Trehalose 6-phosphate + UDP in the cytosol. Alpha,alpha-trehalose-phosphate synthase (UDP-forming) (EC 2.4.1.15), no gene assigned.
- H2O + Alpha,alpha'-Trehalose 6-phosphate -> D-Glucose 6-phosphate + D-Glucose in the cytosol. Trehalose-6-phosphate hydrolase (EC 3.2.1.93), encoded by WP_058381440.1.
- D-Glucose <-> D-Fructose in the cytosol. Xylose isomerase (EC 5.3.1.5), no gene assigned.
- ATP + D-Fructose -> ADP + D-Fructose 6-phosphate + H+ in the cytosol. Hexokinase (D-fructose:ATP) (EC 2.7.1.4), encoded by WP_058382738.1 or WP_058383052.1.
- D-Mannitol 1-phosphate + Nicotinamide adenine dinucleotide <-> D-Fructose 6-phosphate + H+ + Nicotinamide adenine dinucleotide - reduced in the cytosol. Mannitol-1-phosphate 5-dehydrogenase (EC 1.1.1.17), encoded by WP_058383164.1.
- D-Mannose 6-phosphate <-> D-Fructose 6-phosphate in the cytosol. Mannose-6-phosphate isomerase (EC 5.3.1.8), encoded by WP_058383118.1.
- Adenosine + H2O -> Adenine + D-Ribose in the cytosol. Adenosine hydrolase (EC 3.2.2.8), encoded by WP_058382299.1.
- ATP + D-Ribose -> ADP + H+ + Alpha-D-Ribose 5-phosphate in the cytosol. Ribokinase (EC 2.7.1.15), encoded by WP_058381368.1 or WP_058382805.1.
- Alpha-D-Ribose 1-phosphate <-> Alpha-D-Ribose 5-phosphate in the cytosol. Phosphopentomutase (EC 5.4.2, 5.4.2.2, 5.4.2.7), encoded by WP_058383623.1.
- Methanol + Nicotinamide adenine dinucleotide <-> Formaldehyde + H+ + Nicotinamide adenine dinucleotide - reduced in the cytosol. Alcohol dehydrogenase (methanol) (EC 1.1.1.244), encoded by WP_058381538.1.
- D-Glyceraldehyde + H+ + Nicotinamide adenine dinucleotide - reduced <-> Glycerol + Nicotinamide adenine dinucleotide in the cytosol. Alcohol dehydrogenase (glycerol) (EC 1.1.1.72), encoded by WP_058381538.1.
- ATP + Glycerol -> ADP + Glycerol 3-phosphate + H+ in the cytosol. Glycerol kinase (EC 2.7.1.30), encoded by WP_058383239.1.
- Nicotinamide adenine dinucleotide + Butanol <-> Butanal + H+ + Nicotinamide adenine dinucleotide - reduced in the cytosol. Alcohol dehydrogenase (butanol) (EC 1.1.1, 1.1.1.-), encoded by WP_058381538.1.
- Butanal + H2O + Nicotinamide adenine dinucleotide -> Butyrate (n-C4:0) + 2 H+ + Nicotinamide adenine dinucleotide - reduced in the cytosol. Aldehyde dehydrogenase (butanal, NAD), encoded by WP_058381231.1.
- H2O + Nicotinamide adenine dinucleotide phosphate + Propanal -> 2 H+ + Nicotinamide adenine dinucleotide phosphate - reduced + Propionate (n-C3:0) in the cytosol. Aldehyde dehydrogenase (propanal, NADP), encoded by WP_058382721.1.
- Allantoate + 2 H+ + 2 H2O -> CO2 + 2 Ammonium + (-)-Ureidoglycolate in the cytosol. Allantoate amidohydrolase (EC 3.5.3.9), encoded by WP_083509158.1.
- N-Acetyl-D-mannosamine + ATP -> N-Acetyl-D-mannosamine 6-phosphate + ADP + H+ in the cytosol. N-acetyl-D-mannosamine kinase (EC 2.7.1.60), encoded by WP_058381269.1.
- N-Acetyl-D-mannosamine 6-phosphate <-> N-Acetyl-D-glucosamine 6-phosphate in the cytosol. N-acetylmannosamine 6-phosphate epimerase (EC 5.1.3.9), no gene assigned.
- N-Acetyl-D-glucosamine 6-phosphate + H2O -> Acetate + D-Glucosamine 6-phosphate in the cytosol. N-acetylglucosamine-6-phosphate deacetylase (EC 3.5.1.25), encoded by WP_058383134.1.
- D-Glucosamine 6-phosphate + H2O -> D-Fructose 6-phosphate + Ammonium in the cytosol. Glucosamine-6-phosphate deaminase (EC 3.5.99.6), encoded by WP_058383804.1.
- D Arabinose <-> D-Ribulose in the cytosol. L-fucose isomerase (EC 5.3.1.3), encoded by WP_058380498.1.
- L-Arginine + H2O -> L-Citrulline + Ammonium in the cytosol. Arginine deiminase (EC 3.5.3.6), encoded by WP_058382019.1.
- H2O + Cyclic diguanosine monophosphate -> H+ + 5-Phosphoguanylyl(3->5)guanosine in the cytosol. 3,5-cyclic-nucleotide phosphodiesterase, encoded by WP_058382103.1 or WP_058382302.1 or WP_058382656.1 or WP_058382704.1 or WP_058382960.1 or WP_058383269.1 or WP_058383351.1 or WP_058383764.1.
- Cytidine + H2O -> Cytosine + D-Ribose in the cytosol. Cytidine hydrolase (EC 3.2.2.8), encoded by WP_058382299.1.
- ATP + Deoxyribose -> 2-Deoxy-D-ribose 5-phosphate + ADP + H+ in the cytosol. Deoxyribokinase (EC 2.7.1.15), encoded by WP_058381368.1 or WP_058382805.1.
- 2-Deoxy-D-ribose 5-phosphate -> Acetaldehyde + Glyceraldehyde 3-phosphate in the cytosol. Deoxyribose-phosphate aldolase (EC 4.1.2.4), encoded by WP_058380935.1.
- Acetaldehyde + H2O + Nicotinamide adenine dinucleotide -> Acetate + 2 H+ + Nicotinamide adenine dinucleotide - reduced in the cytosol. Aldehyde dehydrogenase (acetaldehyde, NAD) (EC 1.2.1.5), encoded by WP_058381231.1 or WP_058382721.1 or WP_058382857.1.
- Acetaldehyde + H2O + Nicotinamide adenine dinucleotide phosphate -> Acetate + 2 H+ + Nicotinamide adenine dinucleotide phosphate - reduced in the cytosol. Aldehyde dehydrogenase (acetaldehyde, NADP) (EC 1.2.1.5), encoded by WP_058382721.1.
- D-Tagatose 1,6-biphosphate <-> Dihydroxyacetone phosphate + Glyceraldehyde 3-phosphate in the cytosol. Tagatose-bisphosphate aldolase (EC 4.1.2.40), no gene assigned.
- Dihydroxyacetone phosphate + H2O -> Dihydroxyacetone + Phosphate in the cytosol. Alkaline phosphatase (EC 3.1.3.2), encoded by WP_058382363.1.
- 2-Deoxy-D-ribose 1-phosphate <-> 2-Deoxy-D-ribose 5-phosphate in the cytosol. Phosphopentomutase 2 (deoxyribose) (EC 5.4.2.7), encoded by WP_058383623.1.
- H2O + Sucrose 6-phosphate -> D-Fructose + D-Glucose 6-phosphate in the cytosol. Beta-fructofuranosidase (EC 3.2.1.26), encoded by WP_058383802.1.
- Formyl-CoA + Oxalate <-> Formate + Oxalyl-CoA in the cytosol. Formyl-CoA Transferase (EC 2.8.3.16), encoded by WP_058382416.1.
- ATP + D-Fructose 1-phosphate -> ADP + D-Fructose 1,6-bisphosphate + H+ in the cytosol. Fructose-1-phosphate kinase (EC 2.7.1.56), encoded by WP_058380698.1.
- H2O + Melibiose -> D-Galactose + D-Glucose in the cytosol. A-galactosidase (melibiose) (EC 3.2.1.22), encoded by WP_058381614.1.
- ATP + D-Galactose <-> ADP + Alpha-D-Galactose 1-phosphate + H+ in the cytosol. Galactokinase (EC 2.7.1.6), encoded by WP_058381608.1.
- Galactitol 1-phosphate + Nicotinamide adenine dinucleotide <-> H+ + Nicotinamide adenine dinucleotide - reduced + D-Tagatose 6-phosphate in the cytosol. Galactitol-1-phosphate dehydrogenase (EC 1.1.1.251, 1.1.1.), encoded by WP_058381950.1.
- ATP + D-Tagatose 6-phosphate -> ADP + H+ + D-Tagatose 1,6-biphosphate in the cytosol. Phosphofructokinase (EC 2.7.1.56), encoded by WP_058381086.1.
- H+ + Hydroxypyruvate + Nicotinamide adenine dinucleotide - reduced -> (R)-Glycerate + Nicotinamide adenine dinucleotide in the cytosol. Hydroxypyruvate reductase (NADH) (EC 1.1.1.81), encoded by WP_058383150.1.
- 2-Hydroxy-3-oxopropanoate + H+ + Nicotinamide adenine dinucleotide - reduced <-> (R)-Glycerate + Nicotinamide adenine dinucleotide in the cytosol. Tartronate semialdehyde reductase (EC 1.1.1.60), encoded by WP_058383187.1.
- H+ + Hydroxypyruvate + Nicotinamide adenine dinucleotide phosphate - reduced -> (R)-Glycerate + Nicotinamide adenine dinucleotide phosphate in the cytosol. Hydroxypyruvate reductase (NADPH) (EC 1.1.1.81), encoded by WP_058383150.1.
- H2O + Lactose -> D-Galactose + D-Glucose in the cytosol. B-galactosidase (EC 3.2.1.23), encoded by WP_058381601.1.
- H2O + Lactose -> D-Galactose + D-Glucose in the periplasm. B-galactosidase (EC 3.2.1.23), no gene assigned.
- H2O + L-Lactaldehyde + Nicotinamide adenine dinucleotide -> 2 H+ + L-Lactate + Nicotinamide adenine dinucleotide - reduced in the cytosol. Lactaldehyde dehydrogenase (EC 1.2.1.22), encoded by WP_058381231.1 or WP_058382721.1 or WP_083509198.1.
- H+ + L-Lactaldehyde + Nicotinamide adenine dinucleotide - reduced <-> (S)-Propane-1,2-diol + Nicotinamide adenine dinucleotide in the cytosol. Lacaldehyde reductase (S-propane-1,2-diol forming) (EC 1.1.1.77), encoded by WP_058381538.1.
- H2O + Maltoheptaose -> D-Glucose + Maltohexaose in the cytosol. Maltodextrin glucosidase (maltoheptaose) (EC 3.2.1.20), encoded by WP_058381440.1.
- H2O + Maltohexaose -> D-Glucose + Maltopentaose in the cytosol. Maltodextrin glucosidase (maltohexaose) (EC 3.2.1.20), encoded by WP_058381440.1.
- H2O + Maltopentaose -> D-Glucose + Maltotetraose in the cytosol. Maltodextrin glucosidase (maltopentaose) (EC 3.2.1.74), encoded by WP_058381440.1.
- H2O + Maltotetraose -> D-Glucose + Maltotriose in the cytosol. Maltodextrin glucosidase (maltotetraose), encoded by WP_058381440.1 or WP_058383376.1.
- H2O + Maltotriose -> D-Glucose + Maltose in the cytosol. Maltodextrin glucosidase (maltotriose) (EC 3.2.1.20), encoded by WP_058381440.1 or WP_058383376.1.
- Maltopentaose + Phosphate <-> D-Glucose 1-phosphate + Maltotetraose in the cytosol. Maltodextrin phosphorylase (maltopentaose) (EC 2.4.1.1), no gene assigned.
- Maltohexaose + Phosphate <-> D-Glucose 1-phosphate + Maltopentaose in the cytosol. Maltodextrin phosphorylase (maltohexaose) (EC 2.4.1.1), no gene assigned.
- Maltoheptaose + Phosphate <-> D-Glucose 1-phosphate + Maltohexaose in the cytosol. Maltodextrin phosphorylase (maltoheptaose) (EC 2.4.1.1), no gene assigned.
- H2O + 2-Oxopent-4-enoate -> 4-Hydroxy-2-oxopentanoate in the cytosol. 2-oxopent-4-enoate hydratase (EC 4.2.1.80), encoded by WP_058381942.1.
- 4-Hydroxy-2-oxopentanoate -> Acetaldehyde + Pyruvate in the cytosol. 4-hydroxy-2-oxopentanoate aldolase (EC 4.1.3.39), no gene assigned.
- H+ + Nicotinamide adenine dinucleotide phosphate - reduced + O2 + Phenylacetyl-CoA -> H2O + Nicotinamide adenine dinucleotide phosphate + Ring 1,2-epoxyphenylacetyl-CoA in the cytosol. Ring 1,2-phenylacetyl-CoA epoxidase (NADPH), no gene assigned.
- Ring 1,2-epoxyphenylacetyl-CoA <-> 2-oxepin-2(3H)-ylideneacetyl-CoA in the cytosol. Ring 1,2-epoxyphenylacetyl-CoA isomerase (oxepin-CoA forming), encoded by WP_058381304.1.
- 2-oxepin-2(3H)-ylideneacetyl-CoA + 2 H2O + Nicotinamide adenine dinucleotide phosphate -> 3-oxo-5,6-dehydrosuberyl-CoA + 2 H+ + Nicotinamide adenine dinucleotide phosphate - reduced in the cytosol. Oxepin-CoA hydrolase/ 3-oxo-5,6-dehydrosuberyl-CoA semialdehyde dehydrogenase (NADP+), no gene assigned.
- 3-oxo-5,6-dehydrosuberyl-CoA + Coenzyme A -> 2,3-dehydroadipyl-CoA + Acetyl-CoA in the cytosol. 3-oxo-5,6-dehydrosuberyl-CoA thiolase (EC 2.3.1.223), encoded by WP_058381304.1 and WP_058382799.1.
- 2,3-dehydroadipyl-CoA + H2O <-> (3S)-3-Hydroxyadipyl-CoA in the cytosol. 2,3-dehydroadipyl-CoA hydratase (EC 4.2.1.17), encoded by WP_058382786.1.
- (3S)-3-Hydroxyadipyl-CoA + Nicotinamide adenine dinucleotide <-> H+ + Nicotinamide adenine dinucleotide - reduced + 3-Oxoadipyl-CoA in the cytosol. 3-hydroxyadipyl-CoA dehydrogenase (NAD+) (EC 1.1.1.35), encoded by WP_058383057.1 or WP_058383277.1.
- 2-Phosphoglycolate + H2O -> Glycolate + Phosphate in the cytosol. Phosphoglycolate phosphatase (EC 3.1.3.18), encoded by WP_058381266.1 or WP_058382648.1 or WP_058383086.1.
- 2-Demethylmenaquinone 8 + Glycolate -> 2-Demethylmenaquinol 8 + Glyoxylate in the cytosol. Glycolate oxidase, no gene assigned.
- D-Mannose 1-phosphate <-> D-Mannose 6-phosphate in the cytosol. Phosphomannomutase (EC 5.4.2.8), encoded by WP_058381321.1.
- 2-Oxobutanoate + Coenzyme A + Ferredoxin (oxidized form 4:2) <-> CO2 + H+ + Propanoyl-CoA + Ferredoxin (reduced form 4:2) in the cytosol. Pyruvate synthase, no gene assigned.
- 4-Methyl-2-oxopentanoate + Coenzyme A + Ferredoxin (oxidized form 4:2) <-> CO2 + H+ + Isovaleryl-CoA + Ferredoxin (reduced form 4:2) in the cytosol. 4-methyl-2-oxopentaoate dehydrogenase (ferredoxin), no gene assigned.
- 3-Methyl-2-oxobutanoate + Coenzyme A + Ferredoxin (oxidized form 4:2) <-> CO2 + H+ + Isobutyryl-CoA + Ferredoxin (reduced form 4:2) in the cytosol. 3-methyl-2-oxobutanoate dehydrogenase (ferredoxin), no gene assigned.
- Succinyl-CoA + 3-Methylbutanoic acid <-> Succinate + Isovaleryl-CoA in the cytosol. 3-oxoacid CoA-transferase (Succinyl-CoA: 3-methylbutanoate), encoded by WP_058381943.1.
- Propanoyl-CoA + Succinate -> Propionate (n-C3:0) + Succinyl-CoA in the cytosol. Propanoyl-CoA: succinate CoA-transferase (EC 2.8.3.1), encoded by WP_058382679.1 or WP_058382681.1.
- Succinyl-CoA -> (S)-Methylmalonyl-CoA in the cytosol. Methylmalonyl-CoA mutase, encoded by WP_058380856.1.
- H+ + (S)-Methylmalonyl-CoA -> CO2 + Propanoyl-CoA in the cytosol. Methylmalonyl-CoA decarboxylase (EC 4.1.1.9), no gene assigned.
- (R)-Methylmalonyl-CoA <-> (S)-Methylmalonyl-CoA in the cytosol. Methylmalonyl-CoA epimerase (EC 5.1.99.1), encoded by WP_058380853.1 or WP_058381837.1.
- Succinyl-CoA -> (R)-Methylmalonyl-CoA in the cytosol. Methylmalonyl-CoA mutase (EC 5.4.99.2), encoded by WP_058380856.1 or (WP_058380856.1 and WP_058380857.1).
- H2O + Sucrose -> D-Fructose + D-Glucose in the cytosol. Sucrose hydrolyzing enzyme (EC 3.2.1.48), encoded by WP_058381440.1 or WP_058383802.1.
- UDPglucose <-> UDPgalactose in the cytosol. UDPglucose 4-epimerase (EC 5.1.3.2), encoded by WP_058381609.1 or WP_058382899.1 or WP_058383272.1.
- H2O + Uridine -> D-Ribose + Uracil in the cytosol. Uridine hydrolase (EC 3.2.2.3), encoded by WP_058382299.1.